# Cationic antimicrobial peptide (CAMP) resistance - Corynebacterium sp. SCR221107
KEGG pathway cors01503
Organism: Corynebacterium sp. SCR221107 (Prokaryotes > Bacteria > Actinomycetota > Corynebacterium)
Genes are placed on KEGG's reference pathway by orthology. The organism may not use every step.
Class: Human Diseases > Drug resistance: antimicrobial

Cationic antimicrobial peptides (CAMPs) play an important role in host defense against microbial infection and are key components of the innate immune response. These are found among all classes of life ranging from prokaryotes to humans. In addition to the natural peptides, thousands of synthetic variants have been produced. CAMPs weaken the integrity of the bacterial inner and outer membranes and subsequently kill bacterial cells. On the other hand, bacteria have developed a number of mechanisms against CAMPs. These resistance mechanisms include decreased affinity to CAMPs by substitution of anionic cell surface constituents with cationic molecules; biosynthesis and crosslinking of cell envelope components; external trapping mechanisms that bind or neutralize the CAMPs by direct secretion of proteins, or the release of CAMPs binding molecules from the host cell surface; membrane efflux pumps; and production of peptidases.

## Genes
* PAB09_13165: N-acetylmuramoyl-L-alanine amidase [K01448; EC 3.5.1.28]
* PAB09_00330: peptidylprolyl isomerase [K03767; EC 5.2.1.8]
